Pathway: Carbon fixation pathways in prokaryotes - Thermodesulfobacterium sp. TA1
KEGG pathway thet00720
Organism: Thermodesulfobacterium sp. TA1 (Prokaryotes > Bacteria > Thermodesulfobacteriota > Thermodesulfobacterium)
The steps and any description are KEGG's general ones. This genome's genes are matched to them by orthology.
Class: Metabolism > Energy metabolism

[Reductive citrate cycle (Arnon-Buchanan cycle) (module M00173, partly present)]
(1) Acetyl-CoA => Pyruvate. 2 Reduced ferredoxin + Acetyl-CoA + CO2 + 2 H+ <=> 2 Oxidized ferredoxin + Pyruvate + CoA (R01196, EC 1.2.7.1, 1.2.7.11). Catalysed by pyruvate ferredoxin oxidoreductase alpha subunit: porA (F1847_05445), porA (F1847_08360); pyruvate ferredoxin oxidoreductase beta subunit: F1847_05450, F1847_08365; pyruvate ferredoxin oxidoreductase delta subunit: F1847_05440, F1847_08355; pyruvate ferredoxin oxidoreductase gamma subunit: F1847_05435, F1847_08350; 2-oxoglutarate/2-oxoacid ferredoxin oxidoreductase subunit alpha: vorB (F1847_03150); 2-oxoglutarate/2-oxoacid ferredoxin oxidoreductase subunit beta: F1847_03145.
(2) Pyruvate => Phosphoenolpyruvate. ATP + Pyruvate + H2O <=> AMP + Phosphoenolpyruvate + Orthophosphate (R00199, EC 2.7.9.2). Catalysed by pyruvate, water dikinase: ppsA (F1847_00725), F1847_07710, F1847_07970, F1847_08025. Alternatively: ATP + Pyruvate + Orthophosphate <=> AMP + Phosphoenolpyruvate + Diphosphate (R00206, EC 2.7.9.1). Catalysed by pyruvate, orthophosphate dikinase: F1847_04095.
(3) Phosphoenolpyruvate => Oxaloacetate. Orthophosphate + Oxaloacetate <=> H2O + Phosphoenolpyruvate + CO2 (R00345, EC 4.1.1.31). Catalysed by phosphoenolpyruvate carboxylase: F1847_06610.
Alternative to steps 2-3: Pyruvate => Oxaloacetate. ATP + Pyruvate + HCO3- <=> ADP + Orthophosphate + Oxaloacetate (R00344, EC 6.4.1.1). Catalysed by pyruvate carboxylase: F1847_06445.
(4) Oxaloacetate => (S)-Malate. (S)-Malate + NAD+ <=> Oxaloacetate + NADH + H+ (R00342, EC 1.1.1.37). Catalysed by malate dehydrogenase: mdh (F1847_01645).
(5) (S)-Malate <=> Fumarate. (S)-Malate <=> Fumarate + H2O (R01082, EC 4.2.1.2). Catalysed by fumarate hydratase subunit alpha: F1847_09090; fumarate hydratase subunit beta: F1847_06735.
(6) Fumarate <=> Succinate. Reaction R02164 or R00402. No gene is listed for this step.
(7) Succinate => Succinyl-CoA. Reaction R00405. No gene is listed for this step.
(8) Succinyl-CoA => 2-Oxoglutarate. 2 Reduced ferredoxin + Succinyl-CoA + CO2 + 2 H+ <=> 2 Oxidized ferredoxin + 2-Oxoglutarate + CoA (R01197, EC 1.2.7.11, 1.2.7.3). Catalysed by 2-oxoglutarate/2-oxoacid ferredoxin oxidoreductase subunit alpha: vorB; 2-oxoglutarate/2-oxoacid ferredoxin oxidoreductase subunit beta: F1847_03145; 2-oxoglutarate ferredoxin oxidoreductase subunit delta: F1847_03155; 2-oxoglutarate ferredoxin oxidoreductase subunit gamma: F1847_03140.
(9) 2-Oxoglutarate => Isocitrate. Isocitrate + NADP+ <=> 2-Oxoglutarate + CO2 + NADPH + H+ (R00267, EC 1.1.1.42). Catalysed by isocitrate dehydrogenase: icd (F1847_03210).
(10) Isocitrate => cis-Aconitate. Reaction R01900. No gene is listed for this step.
(11) cis-Aconitate => Citrate. Reaction R01325. No gene is listed for this step.
(12) Citrate => (3S)-Citryl-CoA. Reaction R01322. No gene is listed for this step.
(13) (3S)-Citryl-CoA => Oxaloacetate + Acetyl-CoA. Reaction R00354. No gene is listed for this step.

[Reductive acetyl-CoA pathway (Wood-Ljungdahl pathway) (module M00377, partly present)]
(1) CO2 => CO. Reaction R07157. No gene is listed for this step.
(2) From the substrate of step 1: CO2 => Formate. Reaction R00134 or R12754. No gene is listed for this step.
(3) Formate + Tetrahydrofolate => 10-Formyltetrahydrofolate. Tetrahydrofolate + Formate + ATP <=> ADP + Orthophosphate + 10-Formyltetrahydrofolate (R00943, EC 6.3.4.3). Catalysed by formate--tetrahydrofolate ligase: F1847_08605.
(4) 10-Formyltetrahydrofolate => 5,10-Methenyltetrahydrofolate. 5,10-Methenyltetrahydrofolate + H2O <=> 10-Formyltetrahydrofolate + H+ (R01655, EC 3.5.4.9). Catalysed by methylenetetrahydrofolate dehydrogenase (NADP+) / methenyltetrahydrofolate cyclohydrolase: folD (F1847_08600).
(5) 5,10-Methenyltetrahydrofolate => 5,10-Methylenetetrahydrofolate. 5,10-Methylenetetrahydrofolate + NADP+ <=> 5,10-Methenyltetrahydrofolate + NADPH (R01220, EC 1.5.1.5). Catalysed by methylenetetrahydrofolate dehydrogenase (NADP+) / methenyltetrahydrofolate cyclohydrolase: folD.
(6) 5,10-Methylenetetrahydrofolate => 5-Methyltetrahydrofolate. 5-Methyltetrahydrofolate + NAD+ <=> 5,10-Methylenetetrahydrofolate + NADH + H+ (R07168, EC 1.5.1.54). Catalysed by methylenetetrahydrofolate reductase (NADH): F1847_08580.
(7) CO + 5-Methyltetrahydrofolate => Tetrahydrofolate + Acetyl-CoA. 5-Methyltetrahydrofolate + Co(I) corrinoid protein + H+ <=> Methyl-Co(III) corrinoid protein + Tetrahydrofolate (R02289, EC 2.1.1.258). Catalysed by 5-methyltetrahydrofolate corrinoid/iron sulfur protein methyltransferase: F1847_08565. Then: Acetyl-CoA + Co(I) corrinoid protein + H+ <=> CO + Methyl-Co(III) corrinoid protein + CoA (R08433, EC 2.3.1.169). Catalysed by acetyl-CoA synthase: cdhC (F1847_08575). Alternatively: Tetrahydrofolate + Acetyl-CoA <=> 5-Methyltetrahydrofolate + CoA + CO (R10243, EC 2.1.1.258, 2.3.1.169). Catalysed by acetyl-CoA decarbonylase/synthase, CODH/ACS complex subunit gamma: F1847_08570; acetyl-CoA synthase: cdhC; 5-methyltetrahydrofolate corrinoid/iron sulfur protein methyltransferase: F1847_08565.

[Further reactions]
Acetyl-CoA => Malonyl-CoA. ATP + Acetyl-CoA + HCO3- <=> ADP + Orthophosphate + Malonyl-CoA (R00742, EC 6.4.1.2). Catalysed by acetyl-CoA carboxylase carboxyl transferase subunit alpha: F1847_04600.
Acetate => Acetyl-CoA. ATP + Acetate + CoA <=> AMP + Diphosphate + Acetyl-CoA (R00235, EC 6.2.1.1). Catalysed by acetyl-CoA synthetase: acs (F1847_05885).
